One subsystem of EMBL GEMs Moraxella osloensis CCUG 350, a genome-scale metabolic model of Moraxella osloensis CCUG 350: 22 reactions and 12 genes.
The model file names no subsystems; reactions are grouped by the subsystem or pathway that their identifiers have in BiGG, VMH, KEGG or MetaCyc, so a group may be only a fragment of its pathway.

1. Acetaldehyde reversible transport
   Acetaldehyde [extracellular space] ⇌ Acetaldehyde [cytosol]
   Genes: none (spontaneous)

2. L alanine reversible transport via proton symport
   L-Alanine [extracellular space] + H+ [extracellular space] ⇌ L-Alanine [cytosol] + H+ [cytosol]
   Genes: AXE82_RS02515 or WP_062334616.1

3. ARGtiDF
   L-Arginine [extracellular space] ⇌ L-Arginine [cytosol]
   Genes: AXE82_RS11590

4. Benzoate transport (diffusion)
   Benzoate [extracellular space] ⇌ Benzoate [cytosol]
   Genes: none (spontaneous)

5. CO2 transporter via diffusion
   CO2 [extracellular space] ⇌ CO2 [cytosol]
   Genes: none (spontaneous)

6. D lactate transport via proton symport
   H+ [extracellular space] + D-Lactate [extracellular space] ⇌ H+ [cytosol] + D-Lactate [cytosol]
   Genes: lldP

7. Glycolate transport via proton symport, reversible
   Glycolate [extracellular space] + H+ [extracellular space] ⇌ Glycolate [cytosol] + H+ [cytosol]
   Genes: lldP

8. H2O transport via diffusion
   H2O [extracellular space] ⇌ H2O [cytosol]
   Genes: none (spontaneous)

9. H2St
   Hydrogen sulfide [extracellular space] ⇌ Hydrogen sulfide [cytosol]
   Genes: none (spontaneous)

10. Potassium reversible transport  via proton symport
   H+ [extracellular space] + Potassium [extracellular space] → H+ [cytosol] + Potassium [cytosol]
   Genes: AXE82_RS05495 or (AXE82_RS05490 and AXE82_RS05495) or (AXE82_RS05495 and AXE82_RS10540)

11. L lactate reversible transport via proton symport
   H+ [extracellular space] + L-Lactate [extracellular space] ⇌ H+ [cytosol] + L-Lactate [cytosol]
   Genes: lldP

12. LYStiDF
   L-Lysine [extracellular space] ⇌ L-Lysine [cytosol]
   Genes: AXE82_RS11590

13. Sodium proton antiporter  HNA is 11
   Sodium [cytosol] + H+ [extracellular space] → H+ [cytosol] + Sodium [extracellular space]
   Genes: AXE82_RS03730

14. Ammonia reversible transport
   Ammonium [extracellular space] ⇌ Ammonium [cytosol]
   Genes: AXE82_RS10585 (can also be spontaneous)

15. NMN transport via NMN glycohydrolase, EC 3.2.2.14
   H2O [cytosol] + NMN [extracellular space] → H+ [cytosol] + Nicotinamide [cytosol] + Alpha-D-Ribose 5-phosphate [cytosol]

16. O2 transport  diffusion
   O2 [extracellular space] ⇌ O2 [cytosol]
   Genes: none (spontaneous)

17. Ornithine transport via diffusion
   Ornithine [extracellular space] ⇌ Ornithine [cytosol]
   Genes: AXE82_RS11590

18. Na+/Proline-L symporter
   Sodium [extracellular space] + L-Proline [extracellular space] → Sodium [cytosol] + L-Proline [cytosol]
   Genes: putP

19. L-serine via sodium symport
   Sodium [extracellular space] + L-Serine [extracellular space] → Sodium [cytosol] + L-Serine [cytosol]
   Genes: sstT

20. Spermidine transport out via proton antiport
   Spermidine [cytosol] + H+ [extracellular space] → H+ [cytosol] + Spermidine [extracellular space]
   Genes: AXE82_RS11745

21. L-threonine  via sodium symport
   Sodium [extracellular space] + L-Threonine [extracellular space] → Sodium [cytosol] + L-Threonine [cytosol]
   Genes: sstT

22. Urea transport via facilitate diffusion
   Urea [extracellular space] ⇌ Urea [cytosol]

Subsystem: Transport, extracellular